Organism: Cryobacterium algoritolerans. Proteins placed by automatic annotation (unreviewed entries).

Sub-pathway: formate from pyruvate
Step 1 of 1: formate C-acetyltransferase (EC 2.3.1.54). Genes: pflB (E3O19_12080, A0A4R8WPG5)
  formate + acetyl-CoA = pyruvate + CoA [RHEA:11844]

Pathway: pyruvate fermentation (fermentation) in Cryobacterium algoritolerans.
